MapMan bin: RNA biosynthesis > transcriptional regulation > transcriptional repression > LEUNIG-SEUSS repressor complex > adapter component SEU/SLK
Species: Marchantia polymorpha
Database: MapMan bin assignment (MapMan store resource 538)
Identifier: 15.5.51.6.2
Parent bin: RNA biosynthesis > transcriptional regulation > transcriptional repression > LEUNIG-SEUSS repressor complex

Genes assigned to this bin (2):
- mapoly0005s0280
- mapoly0030s0035
